Coenzyme A biosynthesis in Aliivibrio fischeri ES114

Class: Cofactor biosynthesis. Proteins placed by automatic annotation (unreviewed entries).

Sub-pathway: CoA from (R)-pantothenate
Step 1 of 5: pantothenate kinase (EC 2.7.1.33). Genes: coaA (VF_2424, Q5E227)
  (R)-pantothenate + ATP = (R)-4'-phosphopantothenate + ADP + H(+) [RHEA:16373]
